Organism: Humulus lupulus
Source: HopCyc enzyme list, placed on PMN pathways by enzyme name (computationally predicted pathway/genome database)

Reaction steps:
1. UDP-α-D-glucose + trans-cinnamate => UDP + trans-cinnamoyl-β-D-glucoside (EC 2.4.1.177)
   enzyme: trans-cinnamate glucosyltransferase, encoded by 001642F.G11, 000702F.G27, 001642F.G2, 000813F.G15, 000348F.G30, 001840F.G17, 002558F.G12, 000813F.G12

Genes (8): 001642F.G11, 000702F.G27, 001642F.G2, 000813F.G15, 000348F.G30, 001840F.G17, 002558F.G12, 000813F.G12

The pathway described above is: cinnamate esters biosynthesis

Identifier: PWY-5968
Pathway class: Cinnamate Biosynthesis
Evidence in the reference record: computational

Summary (from the reference record of this pathway):
Fragaria x ananassa fruits accumulate cinnamoyl glucose esters during fruit ripening. These esters may be the precursors of the extensive secondary metabolites that contribute to aroma and flavor of the fully ripe fruits. These glucosides either serves as storage compounds, activated intermediates or as bioactive defense compounds [PMID 17323078]. In Vanilla planifolia cultures, the induction of UDP-glc;trans cinnamic acid glucosyl-transferase happens after 24 hours after being elicited with kinetin [PMID 16668858]. trans-cinnamoyl-β-D-glucoside is an intermediate in the chlorogenic acid biosynthesis of Ipomoea batatas [PMID 6231280].
